A KEGG organism pathway
Organism: Alteromonas sp. Mac2 (Prokaryotes > Bacteria > other Gammaproteobacteria > Alteromonas)
Projected from a reference pathway through KEGG orthologs, so not all of it need apply to this organism.

Genes:
* AV940_18860: DNA polymerase III subunit epsilon [K02342; EC 2.7.7.7]
* AV940_07020: DNA polymerase III subunit epsilon [K02342; EC 2.7.7.7]
* AV940_17000: DNA polymerase III subunit epsilon [K02342; EC 2.7.7.7]
* dnaE (AV940_04955): DNA polymerase III subunit alpha [K02337; EC 2.7.7.7]
* AV940_12645: hypothetical protein [K02343; EC 2.7.7.7]
* AV940_06825: DNA polymerase III subunit delta [K02341; EC 2.7.7.7]
* AV940_06415: DNA polymerase III subunit delta [K02340; EC 2.7.7.7]
* AV940_15855: DNA polymerase III subunit chi [K02339; EC 2.7.7.7]
* AV940_00010: DNA polymerase III subunit beta [K02338; EC 2.7.7.7]
* AV940_18150: replicative DNA helicase [K02314; EC 5.6.2.3]
* dnaG (AV940_03600): DNA primase [K02316; EC 2.7.7.101]
* AV940_01200: single-stranded DNA-binding protein [K03111]
* AV940_07025: ribonuclease H [K03469; EC 3.1.26.4]
* rnhB (AV940_04950): ribonuclease HII [K03470; EC 3.1.26.4]
* AV940_00070: DNA polymerase I [K02335; EC 2.7.7.7]
* ligA (AV940_10505): DNA ligase (NAD(+)) LigA [K01972; EC 6.5.1.2]

The pathway described above: DNA replication - Alteromonas sp. Mac2
KEGG pathway alz03030
Class: Genetic Information Processing > Replication and repair

A complex network of interacting proteins and enzymes is required for DNA replication. Generally, DNA replication follows a multistep enzymatic pathway. At the DNA replication fork, a DNA helicase (DnaB or MCM complex) precedes the DNA synthetic machinery and unwinds the duplex parental DNA in cooperation with the SSB or RPA. On the leading strand, replication occurs continuously in a 5 to 3 direction, whereas on the lagging strand, DNA replication occurs discontinuously by synthesis and joining of short Okazaki fragments. In prokaryotes, the leading strand replication apparatus consists of a DNA polymerase (pol III core), a sliding clamp (beta), and a clamp loader (gamma delta complex). The DNA primase (DnaG) is needed to form RNA primers. Normally, during replication of the lagging-strand DNA template, an RNA primer is removed either by an RNase H or by the 5 to 3 exonuclease activity of DNA pol I, and the DNA ligase joins the Okazaki fragments. In eukaryotes, three DNA polymerases (alpha, delta, and epsilon) have been identified. DNA primase forms a permanent complex with DNA polymerase alpha. PCNA and RFC function as a clamp and a clamp loader. FEN 1 and RNase H1 remove the RNA from the Okazaki fragments and DNA ligase I joins the DNA.
